L-lysine biosynthesis via AAA pathway in Laccaria amethystina LaAM-08-1

Class: Amino-acid biosynthesis. Proteins placed by automatic annotation (unreviewed entries).

Sub-pathway: L-alpha-aminoadipate from 2-oxoglutarate
Step 1 of 5: homocitrate synthase (EC 2.3.3.14). Genes: K443DRAFT_670727 (A0A0C9YIG7)
  acetyl-CoA + 2-oxoglutarate + H2O = (2R)-homocitrate + CoA + H(+) [RHEA:12929]
Step 3 of 5: homoaconitate hydratase (EC 4.2.1.36). Genes: K443DRAFT_670703 (A0A0C9YIE5)
  (2R,3S)-homoisocitrate = cis-homoaconitate + H2O [RHEA:15485]

Sub-pathway: L-lysine from L-alpha-aminoadipate (fungal route)
Step 1 of 3: L-aminoadipate-semialdehyde dehydrogenase (EC 1.2.1.31); L-2-aminoadipate reductase (EC 1.2.1.95). Genes: K443DRAFT_5827 (A0A0C9WUD0)
  (S)-2-amino-6-oxohexanoate + NAD(+) + H2O = L-2-aminoadipate + NADH + 2 H(+) [RHEA:12308]
  (S)-2-amino-6-oxohexanoate + NADP(+) + H2O = L-2-aminoadipate + NADPH + 2 H(+) [RHEA:12304]
  (S)-2-amino-6-oxohexanoate + AMP + diphosphate + NADP(+) = L-2-aminoadipate + NADPH + ATP + H(+) [RHEA:46936]
Step 3 of 3: saccharopine dehydrogenase (NAD(+), L-lysine-forming) (EC 1.5.1.7). Genes: K443DRAFT_676032 (A0A0C9WX18)
  L-saccharopine + NAD(+) + H2O = L-lysine + 2-oxoglutarate + NADH + H(+) [RHEA:12440]
